Organism: Fragaria vesca
Source: MapMan bin assignment (PLAZA 5.0)

Genes assigned to this bin (1):
- FvH4_2g33280

MapMan bin: Phytohormone action > signalling peptides > NCRP (non-cysteine-rich-peptide) category > CIF-peptide activity > TWS-precursor polypeptide (TWS1)
Identifier: 11.10.1.4.1
Parent bin: Phytohormone action > signalling peptides > NCRP (non-cysteine-rich-peptide) category > CIF-peptide activity
